L-tryptophan biosynthesis in Roseovarius bejariae

Class: Amino-acid biosynthesis. Proteins placed by automatic annotation (unreviewed entries).

Sub-pathway: L-tryptophan from chorismate
Step 1 of 5: anthranilate synthase (EC 4.1.3.27). Genes: trpE (FDP25_01150, A0A844CQ02)
  chorismate + L-glutamine = anthranilate + pyruvate + L-glutamate + H(+) [RHEA:21732]
Step 2 of 5: anthranilate phosphoribosyltransferase (EC 2.4.2.18). Genes: trpD (FDP25_16490, A0A844D5E0)
  N-(5-phospho-beta-D-ribosyl)anthranilate + diphosphate = 5-phospho-alpha-D-ribose 1-diphosphate + anthranilate [RHEA:11768]
Step 3 of 5: phosphoribosylanthranilate isomerase (EC 5.3.1.24). Genes: trpF (FDP25_05140, A0A844CXL3)
  N-(5-phospho-beta-D-ribosyl)anthranilate = 1-(2-carboxyphenylamino)-1-deoxy-D-ribulose 5-phosphate [RHEA:21540]
Step 4 of 5: indole-3-glycerol-phosphate synthase (EC 4.1.1.48). Genes: trpC (FDP25_16485, A0A844CR45)
  1-(2-carboxyphenylamino)-1-deoxy-D-ribulose 5-phosphate + H(+) = (1S,2R)-1-C-(indol-3-yl)glycerol 3-phosphate + CO2 + H2O [RHEA:23476]
Step 5 of 5: tryptophan synthase (EC 4.2.1.20). Genes: trpB (FDP25_05125, A0A844CHL8), trpA (FDP25_06040, A0A844CUX3)
  (1S,2R)-1-C-(indol-3-yl)glycerol 3-phosphate + L-serine = D-glyceraldehyde 3-phosphate + L-tryptophan + H2O [RHEA:10532]
